MapMan bin: RNA processing > RNA modification > N6-threonylcarbamoylation > mitochondrial tRNA threonylcarbamoyl transferase
Species: Carica papaya
Database: MapMan bin assignment (PLAZA 5.0)
Identifier: 16.5.2.3
Parent bin: RNA processing > RNA modification > N6-threonylcarbamoylation

Genes assigned to this bin (1):
- Cpa.g.sc18.102
